7-cyano-7-deazaguanine biosynthesis in Sinorhizobium sojae CCBAU 05684

Class: Purine metabolism. Proteins placed by automatic annotation (unreviewed entries).

Member: 6-carboxytetrahydropterin synthase (EC 4.1.2.50). Genes: SJ05684_b48400 (A0A249PJB2)
  7,8-dihydroneopterin 3'-triphosphate + H2O = 6-carboxy-5,6,7,8-tetrahydropterin + triphosphate + acetaldehyde + 2 H(+) [RHEA:27966]
Member: 7-carboxy-7-deazaguanine synthase (EC 4.3.99.3). Genes: queE (SJ05684_b48410, A0A249PIR3)
  6-carboxy-5,6,7,8-tetrahydropterin + H(+) = 7-carboxy-7-carbaguanine + NH4(+) [RHEA:27974]
Member: 7-cyano-7-deazaguanine synthase (EC 6.3.4.20). Genes: queC (SJ05684_b48390, A0A249PIU0)
  7-carboxy-7-carbaguanine + NH4(+) + 2 ATP = 7-cyano-7-carbaguanine + 2 AMP + 2 diphosphate + 2 H(+) [RHEA:27982]
